Organism: Solemya velesiana gill symbiont. Proteins placed by automatic annotation (unreviewed entries).

Member: cysteine desulfurase (EC 2.8.1.7). Genes: iscS (BOW51_08430, A0A1T2KTJ5)
  (sulfur carrier)-H + L-cysteine = (sulfur carrier)-SH + L-alanine [RHEA:43892]

Pathway: iron-sulfur cluster biosynthesis (cofactor biosynthesis) in Solemya velesiana gill symbiont.
